Spermidine biosynthesis in Thermofilum pendens Hrk 5

Class: Amine and polyamine biosynthesis. Proteins placed by automatic annotation (unreviewed entries).

Sub-pathway: spermidine from putrescine
Step 1 of 1: spermidine synthase (EC 2.5.1.16); thermospermine synthase (EC 2.5.1.79). Genes: speE (Tpen_0120, A1RWF0), speE (Tpen_1382, A1RZZ9)
  S-adenosyl 3-(methylsulfanyl)propylamine + putrescine = S-methyl-5'-thioadenosine + spermidine + H(+) [RHEA:12721]
  S-adenosyl 3-(methylsulfanyl)propylamine + spermidine = thermospermine + S-methyl-5'-thioadenosine + H(+) [RHEA:30515]
